Pathway: Citrate cycle (TCA cycle) - Actinobaculum sp. 313
KEGG pathway actt00020
Organism: Actinobaculum sp. 313 (Prokaryotes > Bacteria > Actinomycetota > Actinobaculum)
Projected from a reference pathway through KEGG orthologs, so not all of it need apply to this organism.
Class: Metabolism > Carbohydrate metabolism

The citrate cycle (TCA cycle, Krebs cycle) is an important aerobic pathway for the final steps of the oxidation of carbohydrates and fatty acids. The cycle starts with acetyl-CoA, the activated form of acetate, derived from glycolysis and pyruvate oxidation for carbohydrates and from beta oxidation of fatty acids. The two-carbon acetyl group in acetyl-CoA is transferred to the four-carbon compound of oxaloacetate to form the six-carbon compound of citrate. In a series of reactions two carbons in citrate are oxidized to CO2 and the reaction pathway supplies NADH for use in the oxidative phosphorylation and other metabolic processes. The pathway also supplies important precursor metabolites including 2-oxoglutarate. At the end of the cycle the remaining four-carbon part is transformed back to oxaloacetate. According to the genome sequence data, many organisms seem to lack genes for the full cycle, but contain genes for specific segments.

[Citrate cycle, first carbon oxidation, oxaloacetate => 2-oxoglutarate (module M00010, complete in this genome)]
(1) Oxaloacetate + Acetyl-CoA <=> Citrate. Citrate + CoA <=> Acetyl-CoA + H2O + Oxaloacetate (R00351, EC 2.3.3.1). Catalysed by citrate synthase: DDD63_03225.
(2) Citrate <=> Isocitrate. Citrate <=> cis-Aconitate + H2O (R01325, EC 4.2.1.3). Catalysed by aconitate hydratase: acnA (DDD63_06760). Then: Isocitrate <=> cis-Aconitate + H2O (R01900, EC 4.2.1.3). Catalysed by aconitate hydratase: acnA. Alternatively: Citrate <=> Isocitrate (R01324, EC 4.2.1.3). Catalysed by aconitate hydratase: acnA.
(3) Isocitrate => 2-Oxoglutarate. Isocitrate + NADP+ <=> Oxalosuccinate + NADPH + H+ (R01899, EC 1.1.1.42). Catalysed by isocitrate dehydrogenase: DDD63_04400. Then: Oxalosuccinate <=> 2-Oxoglutarate + CO2 (R00268, EC 1.1.1.42). Catalysed by isocitrate dehydrogenase: DDD63_04400. Alternatively: Isocitrate + NADP+ <=> 2-Oxoglutarate + CO2 + NADPH + H+ (R00267, EC 1.1.1.42). Catalysed by isocitrate dehydrogenase: DDD63_04400.

[Pyruvate oxidation, pyruvate => acetyl-CoA (module M00307, complete in this genome)]
(1) Pyruvate + Thiamin diphosphate => 2-(alpha-Hydroxyethyl)thiamine diphosphate. Pyruvate + Thiamin diphosphate <=> 2-(alpha-Hydroxyethyl)thiamine diphosphate + CO2 (R00014, EC 1.2.4.1). Catalysed by pyruvate dehydrogenase E1 component: aceE (DDD63_07125).
(2) 2-(alpha-Hydroxyethyl)thiamine diphosphate + Enzyme N6-(lipoyl)lysine <=> [Dihydrolipoyllysine-residue acetyltransferase] S-acetyldihydrolipoyllysine + Thiamin diphosphate (R03270, EC 1.2.4.1). Catalysed by pyruvate dehydrogenase E1 component: aceE.
(3) [Dihydrolipoyllysine-residue acetyltransferase] S-acetyldihydrolipoyllysine <=> Acetyl-CoA + Enzyme N6-(dihydrolipoyl)lysine. Acetyl-CoA + Enzyme N6-(dihydrolipoyl)lysine <=> CoA + [Dihydrolipoyllysine-residue acetyltransferase] S-acetyldihydrolipoyllysine (R02569, EC 2.3.1.12). Catalysed by pyruvate dehydrogenase E2 component (dihydrolipoyllysine-residue acetyltransferase): sucB (DDD63_07010).
- Alternative to steps 1-3: Pyruvate => Acetyl-CoA. Pyruvate + CoA + NAD+ <=> Acetyl-CoA + CO2 + NADH + H+ (R00209, EC 1.2.1.104). Catalysed by pyruvate dehydrogenase E1 component: aceE; dihydrolipoyl dehydrogenase: lpdA (DDD63_07005); pyruvate dehydrogenase E2 component (dihydrolipoyllysine-residue acetyltransferase): sucB. Alternatively: 2 Reduced ferredoxin + Acetyl-CoA + CO2 + 2 H+ <=> 2 Oxidized ferredoxin + Pyruvate + CoA (R01196, EC 1.2.7.1). Catalysed by pyruvate ferredoxin oxidoreductase alpha subunit: porA (DDD63_05660); pyruvate ferredoxin oxidoreductase beta subunit: DDD63_05665; pyruvate ferredoxin oxidoreductase gamma subunit: DDD63_05655.
(4) Enzyme N6-(dihydrolipoyl)lysine <=> Enzyme N6-(lipoyl)lysine. Enzyme N6-(dihydrolipoyl)lysine + NAD+ <=> Enzyme N6-(lipoyl)lysine + NADH + H+ (R07618, EC 1.8.1.4). Catalysed by dihydrolipoyl dehydrogenase: lpdA.

[Citrate cycle (TCA cycle, Krebs cycle) (module M00009, partly present)]
(1) Acetyl-CoA + Oxaloacetate <=> Citrate. Reaction R00351 (DDD63_03225), as in step 1 of module M00010.
(2) Citrate <=> Isocitrate. Reaction R01325 (acnA), as in step 2 of module M00010. Then: Reaction R01900 (acnA), as in step 2 of module M00010. Alternatively: Reaction R01324 (acnA), as in step 2 of module M00010.
(3) Isocitrate => 2-Oxoglutarate. Reaction R01899 (DDD63_04400), as in step 3 of module M00010. Then: Reaction R00268 (DDD63_04400), as in step 3 of module M00010. Alternatively: Reaction R00267 (DDD63_04400), as in step 3 of module M00010.
(4) 2-Oxoglutarate + Enzyme N6-(lipoyl)lysine => [Dihydrolipoyllysine-residue succinyltransferase] S-succinyldihydrolipoyllysine. Reaction R00621 then R03316 or R01700. No gene is listed for this step.
(5) [Dihydrolipoyllysine-residue succinyltransferase] S-succinyldihydrolipoyllysine <=> Succinyl-CoA + Enzyme N6-(dihydrolipoyl)lysine. Reaction R02570. No gene is listed for this step.
(6) Enzyme N6-(dihydrolipoyl)lysine <=> Enzyme N6-(lipoyl)lysine. Reaction R07618 (lpdA), as in step 4 of module M00307.
(7) Succinyl-CoA <=> Succinate. ATP + Succinate + CoA <=> ADP + Orthophosphate + Succinyl-CoA (R00405, EC 6.2.1.5). Catalysed by succinyl-CoA synthetase alpha subunit: DDD63_04340.
(8) Succinate <=> Fumarate. Quinone + Succinate <=> Hydroquinone + Fumarate (R02164, EC 1.3.5.1). Catalysed by succinate dehydrogenase flavoprotein subunit: DDD63_03890; succinate dehydrogenase iron-sulfur subunit: DDD63_03895; succinate dehydrogenase cytochrome b subunit: DDD63_03885.
(9) Fumarate <=> (S)-Malate. (S)-Malate <=> Fumarate + H2O (R01082, EC 4.2.1.2). Catalysed by fumarate hydratase, class II: fumC (DDD63_08890).
(10) (S)-Malate <=> Oxaloacetate. (S)-Malate + NAD+ <=> Oxaloacetate + NADH + H+ (R00342, EC 1.1.1.37). Catalysed by malate dehydrogenase: DDD63_04425.

[Further reactions]
- Oxaloacetate => Phosphoenolpyruvate. GTP + Oxaloacetate <=> GDP + Phosphoenolpyruvate + CO2 (R00431, EC 4.1.1.32). Catalysed by phosphoenolpyruvate carboxykinase (GTP): DDD63_10355.
- Oxaloacetate => Phosphoenolpyruvate. ITP + Oxaloacetate <=> IDP + Phosphoenolpyruvate + CO2 (R00726, EC 4.1.1.32). Catalysed by phosphoenolpyruvate carboxykinase (GTP): DDD63_10355.

[Compounds on the reference map, across all species]
Pyruvate; Acetyl-CoA; 2-Oxoglutarate; Oxaloacetate; Succinate; Thiamin diphosphate; Phosphoenolpyruvate; Succinyl-CoA; Fumarate; (S)-Malate; Citrate; Isocitrate; cis-Aconitate; 2-(alpha-Hydroxyethyl)thiamine diphosphate; Oxalosuccinate; 3-Carboxy-1-hydroxypropyl-ThPP; Enzyme N6-(lipoyl)lysine; Enzyme N6-(dihydrolipoyl)lysine; [Dihydrolipoyllysine-residue succinyltransferase] S-succinyldihydrolipoyllysine; [Dihydrolipoyllysine-residue acetyltransferase] S-acetyldihydrolipoyllysine

[Modules complete in this genome]
- Citrate cycle, first carbon oxidation, oxaloacetate => 2-oxoglutarate (M00010)
- Pyruvate oxidation, pyruvate => acetyl-CoA (M00307)

[Related pathways]
- Glycolysis / Gluconeogenesis; Ascorbate and aldarate metabolism; Fatty acid biosynthesis; Oxidative phosphorylation; Arginine biosynthesis; Alanine, aspartate and glutamate metabolism; Valine, leucine and isoleucine degradation; Tyrosine metabolism; D-Amino acid metabolism; Glyoxylate and dicarboxylate metabolism
